RNA processing > mRNA sequestration > mRNA endoribonuclease (G3BP)
Lupinus albus, MapMan bin assignment (PLAZA 5.0)

Identifier: 16.8.1
Parent bin: RNA processing > mRNA sequestration

Genes assigned to this bin (11):
Lalb_Chr09g0328991, Lalb_Chr03g0036941, Lalb_Chr12g0197251, Lalb_Chr19g0128531, Lalb_Chr19g0125881, Lalb_Chr05g0219931, Lalb_Chr16g0385501, Lalb_Chr21g0314131, Lalb_Chr06g0170711, Lalb_Chr02g0152731, Lalb_Chr01g0022201
